# Carbon fixation pathways in prokaryotes - Brucella anthropi OAB
KEGG pathway oah00720
Organism: Brucella anthropi OAB (Prokaryotes > Bacteria > Alphaproteobacteria > Brucella)
Projected from a reference pathway through KEGG orthologs, so not all of it need apply to this organism.
Class: Metabolism > Energy metabolism

Phosphate acetyltransferase-acetate kinase pathway, acetyl-CoA => acetate (module M00579, complete in this genome)
(1) Acetyl-CoA <=> Acetyl phosphate. Acetyl-CoA + Orthophosphate <=> CoA + Acetyl phosphate (R00230, EC 2.3.1.8). Catalysed by phosphate acetyltransferase: pta (DR92_2985).
(2) Acetyl phosphate <=> Acetate. ATP + Acetate <=> ADP + Acetyl phosphate (R00315, EC 2.7.2.1). Catalysed by acetate kinase: ackA (DR92_4651).

Reductive citrate cycle (Arnon-Buchanan cycle) (module M00173, partly present)
(1) Acetyl-CoA => Pyruvate. Reaction R01196 or R10866. No gene is listed for this step.
(2) Pyruvate => Phosphoenolpyruvate. ATP + Pyruvate + Orthophosphate <=> AMP + Phosphoenolpyruvate + Diphosphate (R00206, EC 2.7.9.1). Catalysed by pyruvate, orthophosphate dikinase: ppdK (DR92_2255).
(3) Phosphoenolpyruvate => Oxaloacetate. Reaction R00345. No gene is listed for this step.
* Alternative to steps 2-3: Pyruvate => Oxaloacetate. ATP + Pyruvate + HCO3- <=> ADP + Orthophosphate + Oxaloacetate (R00344, EC 6.4.1.1). Catalysed by pyruvate carboxylase: pyc (DR92_670).
(4) Oxaloacetate => (S)-Malate. (S)-Malate + NAD+ <=> Oxaloacetate + NADH + H+ (R00342, EC 1.1.1.37). Catalysed by malate dehydrogenase: mdh (DR92_471).
(5) (S)-Malate <=> Fumarate. (S)-Malate <=> Fumarate + H2O (R01082, EC 4.2.1.2). Catalysed by fumarate hydratase, class I: DR92_1732; fumarate hydratase, class II: fumC (DR92_3481).
(6) Fumarate <=> Succinate. Quinone + Succinate <=> Hydroquinone + Fumarate (R02164, EC 1.3.5.1). Catalysed by succinate dehydrogenase flavoprotein subunit: sdhA (DR92_494); succinate dehydrogenase iron-sulfur subunit: DR92_495; succinate dehydrogenase cytochrome b subunit: sdhC (DR92_492); succinate dehydrogenase membrane anchor subunit: sdhD (DR92_493).
(7) Succinate => Succinyl-CoA. ATP + Succinate + CoA <=> ADP + Orthophosphate + Succinyl-CoA (R00405, EC 6.2.1.5). Catalysed by succinyl-CoA synthetase alpha subunit: sucD (DR92_473); succinyl-CoA synthetase beta subunit: sucC (DR92_472).
(8) Succinyl-CoA => 2-Oxoglutarate. Reaction R01197. No gene is listed for this step.
(9) 2-Oxoglutarate => Isocitrate. Isocitrate + NADP+ <=> 2-Oxoglutarate + CO2 + NADPH + H+ (R00267, EC 1.1.1.42). Catalysed by isocitrate dehydrogenase: DR92_1484.
(10) Isocitrate => cis-Aconitate. Isocitrate <=> cis-Aconitate + H2O (R01900, EC 4.2.1.3). Catalysed by aconitate hydratase: acnA (DR92_142).
(11) cis-Aconitate => Citrate. Citrate <=> cis-Aconitate + H2O (R01325, EC 4.2.1.3). Catalysed by aconitate hydratase: acnA.
(12) Citrate => (3S)-Citryl-CoA. Reaction R01322. No gene is listed for this step.
(13) (3S)-Citryl-CoA => Oxaloacetate + Acetyl-CoA. Reaction R00354. No gene is listed for this step.

Further reactions
* Acetyl-CoA => Malonyl-CoA. ATP + Acetyl-CoA + HCO3- <=> ADP + Orthophosphate + Malonyl-CoA (R00742, EC 6.4.1.2). Catalysed by acetyl-CoA carboxylase, biotin carboxylase subunit: accC (DR92_1783); acetyl-CoA carboxylase carboxyl transferase subunit alpha: accA (DR92_447); acetyl-CoA carboxylase carboxyl transferase subunit beta: accD (DR92_351); acetyl-CoA carboxylase biotin carboxyl carrier protein: accB (DR92_1782).
* (S)-Methylmalonyl-CoA => (R)-Methylmalonyl-CoA. (R)-Methylmalonyl-CoA <=> (S)-Methylmalonyl-CoA (R02765, EC 5.1.99.1). Catalysed by methylmalonyl-CoA/ethylmalonyl-CoA epimerase: mce (DR92_1868).
* (R)-Methylmalonyl-CoA <=> Succinyl-CoA (R00833, EC 5.4.99.2). Catalysed by methylmalonyl-CoA mutase: DR92_1493.
* Acetoacetyl-CoA => Acetyl-CoA. 2 Acetyl-CoA <=> CoA + Acetoacetyl-CoA (R00238, EC 2.3.1.9). Catalysed by acetyl-CoA C-acetyltransferase: DR92_3396, DR92_4223, phbA (DR92_681).
* 10-Formyltetrahydrofolate => 5,10-Methenyltetrahydrofolate. 5,10-Methenyltetrahydrofolate + H2O <=> 10-Formyltetrahydrofolate + H+ (R01655, EC 3.5.4.9). Catalysed by methylenetetrahydrofolate dehydrogenase (NADP+) / methenyltetrahydrofolate cyclohydrolase: DR92_4297.
* 5,10-Methenyltetrahydrofolate => 5,10-Methylenetetrahydrofolate. 5,10-Methylenetetrahydrofolate + NADP+ <=> 5,10-Methenyltetrahydrofolate + NADPH (R01220, EC 1.5.1.5). Catalysed by methylenetetrahydrofolate dehydrogenase (NADP+) / methenyltetrahydrofolate cyclohydrolase: DR92_4297.
* 5,10-Methylenetetrahydrofolate => 5-Methyltetrahydrofolate. 5-Methyltetrahydrofolate + NAD+ <=> 5,10-Methylenetetrahydrofolate + NADH + H+ (R07168, EC 1.5.1.54). Catalysed by methylenetetrahydrofolate reductase (NADH): metF (DR92_1206).
* Acetate => Acetyl-CoA. ATP + Acetate + CoA <=> AMP + Diphosphate + Acetyl-CoA (R00235, EC 6.2.1.1). Catalysed by acetyl-CoA synthetase: DR92_3394, acs (DR92_642).

Modules complete in this genome
* Phosphate acetyltransferase-acetate kinase pathway, acetyl-CoA => acetate (M00579)
